Organism: Clostridium intestinale URNW. Proteins placed by automatic annotation (unreviewed entries).

Member: glucose-1-phosphate adenylyltransferase (EC 2.7.7.27). Genes: glgC (CINTURNW_3881, U2NI86)
  alpha-D-glucose 1-phosphate + ATP + H(+) = ADP-alpha-D-glucose + diphosphate [RHEA:12120]
Member: starch synthase (EC 2.4.1.21). Genes: glgA (CINTURNW_3887, U2N037), glgA (CINTURNW_2395, U2PXT8)
  [(1->4)-alpha-D-glucosyl](n) + ADP-alpha-D-glucose = [(1->4)-alpha-D-glucosyl](n+1) + ADP + H(+) [RHEA:18189]

Pathway: glycogen biosynthesis (glycan biosynthesis) in Clostridium intestinale URNW.
